Organism: Paenibacillus cellulosilyticus. Proteins placed by automatic annotation (unreviewed entries).

Member: 3-hydroxyacyl-CoA dehydrogenase (EC 1.1.1.35). Genes: DFQ01_11985 (A0A2V2YQ04)
  a (3S)-3-hydroxyacyl-CoA + NAD(+) = a 3-oxoacyl-CoA + NADH + H(+) [RHEA:22432]

Pathway: fatty acid beta-oxidation (lipid metabolism) in Paenibacillus cellulosilyticus.
